MapMan bin: Protein modification > phosphorylation > CAMK protein kinase superfamily > protein kinase (CCaMK)
Species: Gossypium hirsutum
Database: MapMan bin assignment (PLAZA 5.0)
Identifier: 18.4.5.8
Parent bin: Protein modification > phosphorylation > CAMK protein kinase superfamily

Genes assigned to this bin (2):
- Gohir.A06G170800
- Gohir.D06G178600
